UDP-N-acetyl-alpha-D-glucosamine biosynthesis in Psychrobacter urativorans

Class: Nucleotide-sugar biosynthesis. Proteins placed by automatic annotation (unreviewed entries).

Sub-pathway: UDP-N-acetyl-alpha-D-glucosamine from N-acetyl-alpha-D-glucosamine 1-phosphate
Step 1 of 1: UDP-N-acetylglucosamine diphosphorylase (EC 2.7.7.23); glucosamine-1-phosphate N-acetyltransferase (EC 2.3.1.157). Genes: glmU (AOC03_05965, A0A0M5ML08)
  N-acetyl-alpha-D-glucosamine 1-phosphate + UTP + H(+) = UDP-N-acetyl-alpha-D-glucosamine + diphosphate [RHEA:13509]
  alpha-D-glucosamine 1-phosphate + acetyl-CoA = N-acetyl-alpha-D-glucosamine 1-phosphate + CoA + H(+) [RHEA:13725]
